Pathway: Tyrosine metabolism - Paraburkholderia phytofirmans PsJN
KEGG pathway bpy00350
Organism: Paraburkholderia phytofirmans PsJN (Prokaryotes > Bacteria > Betaproteobacteria > Paraburkholderia)
Derived from the reference map by orthology, which does not show that the pathway is active here.
Class: Metabolism > Amino acid metabolism

Tyrosine degradation, tyrosine => homogentisate (module M00044, complete in this genome)
1) L-Tyrosine <=> 3-(4-Hydroxyphenyl)pyruvate. L-Tyrosine + 2-Oxoglutarate <=> 3-(4-Hydroxyphenyl)pyruvate + L-Glutamate (R00734, EC 2.6.1.57, 2.6.1.9). Catalysed by histidinol-phosphate aminotransferase: Bphyt_3005, Bphyt_0582, Bphyt_3559; aromatic-amino-acid transaminase: Bphyt_5384, Bphyt_1395, Bphyt_6526.
2) 3-(4-Hydroxyphenyl)pyruvate => Homogentisate. 3-(4-Hydroxyphenyl)pyruvate + Oxygen <=> Homogentisate + CO2 (R02521, EC 1.13.11.27). Catalysed by 4-hydroxyphenylpyruvate dioxygenase: Bphyt_3671, Bphyt_6758.
3) Homogentisate => 4-Maleylacetoacetate. Homogentisate + Oxygen <=> 4-Maleylacetoacetate (R02519, EC 1.13.11.5). Catalysed by homogentisate 1,2-dioxygenase: Bphyt_0780.
4) 4-Maleylacetoacetate <=> 4-Fumarylacetoacetate (R03181, EC 5.2.1.2). Catalysed by maleylacetoacetate isomerase: Bphyt_0577.
5) 4-Fumarylacetoacetate => Acetoacetate + Fumarate. Acetoacetate + Fumarate <=> 4-Fumarylacetoacetate + H2O (R01364, EC 3.7.1.2). Catalysed by fumarylacetoacetase: Bphyt_2380, Bphyt_0781; fumarylacetoacetate (FAA) hydrolase: Bphyt_0482.

Homoprotocatechuate degradation, homoprotocatechuate => 2-oxohept-3-enedioate (module M00533, complete in this genome)
1) 3,4-Dihydroxyphenylacetate <=> 2-Hydroxy-5-carboxymethylmuconate semialdehyde. 3,4-Dihydroxyphenylacetate + Oxygen <=> 2-Hydroxy-5-carboxymethylmuconate semialdehyde (R03303, EC 1.13.11.15). Catalysed by 3,4-dihydroxyphenylacetate 2,3-dioxygenase: Bphyt_5827.
2) 2-Hydroxy-5-carboxymethylmuconate semialdehyde <=> 5-Carboxymethyl-2-hydroxymuconate. 2-Hydroxy-5-carboxymethylmuconate semialdehyde + NAD+ + H2O <=> 5-Carboxymethyl-2-hydroxymuconate + NADH + H+ (R04418, EC 1.2.1.60). Catalysed by 5-carboxymethyl-2-hydroxymuconic-semialdehyde dehydrogenase: Bphyt_5826.
3) 5-Carboxymethyl-2-hydroxymuconate <=> 5-Carboxy-2-oxohept-3-enedioate (R04379, EC 5.3.3.10). Catalysed by 5-carboxymethyl-2-hydroxymuconate isomerase: Bphyt_5828.
4) 5-Carboxy-2-oxohept-3-enedioate => 2-Hydroxyhepta-2,4-dienedioate. 5-Carboxy-2-oxohept-3-enedioate <=> 2-Hydroxyhepta-2,4-dienedioate + CO2 (R04380, EC 4.1.1.68). Catalysed by 5-oxopent-3-ene-1,2,5-tricarboxylate decarboxylase / 2-hydroxyhepta-2,4-diene-1,7-dioate isomerase: Bphyt_5824, Bphyt_5825.
5) 2-Hydroxyhepta-2,4-dienedioate <=> 2-Oxohept-3-enedioate. 2-Oxohept-3-enedioate <=> 2-Hydroxyhepta-2,4-dienedioate (R04134, EC 5.3.3.-). Catalysed by 5-oxopent-3-ene-1,2,5-tricarboxylate decarboxylase / 2-hydroxyhepta-2,4-diene-1,7-dioate isomerase: Bphyt_5824, Bphyt_5825.

Further reactions
* 3,4-Dihydroxyphenylacetaldehyde => 3,4-Dihydroxyphenylacetate. 3,4-Dihydroxyphenylacetaldehyde + NAD+ + H2O <=> 3,4-Dihydroxyphenylacetate + NADH + H+ (R03300, EC 1.2.1.39). Catalysed by phenylacetaldehyde dehydrogenase: Bphyt_1995, Bphyt_5173.
* Tyramine => 4-Hydroxyphenylacetaldehyde. Tyramine + H2O + Oxygen <=> 4-Hydroxyphenylacetaldehyde + Ammonia + Hydrogen peroxide (R02382, EC 1.4.3.21). Catalysed by primary-amine oxidase: Bphyt_1997.
* 4-Hydroxyphenylacetaldehyde <=> 4-Hydroxyphenylacetate. 4-Hydroxyphenylacetaldehyde + NAD+ + H2O <=> 4-Hydroxyphenylacetate + NADH + H+ (R02695, EC 1.2.1.39). Catalysed by phenylacetaldehyde dehydrogenase: Bphyt_1995, Bphyt_5173.
* 3-Fumarylpyruvate => Pyruvate + Fumarate. 3-Fumarylpyruvate + H2O <=> Fumarate + Pyruvate (R01085, EC 3.7.1.20). Catalysed by fumarylpyruvate hydrolase: Bphyt_0576.
* 4-Hydroxyphenylacetate => 3,4-Dihydroxyphenylacetate. 4-Hydroxyphenylacetate + Oxygen + NADH + H+ <=> 3,4-Dihydroxyphenylacetate + NAD+ + H2O (R02698, EC 1.14.14.9). Catalysed by flavin reductase (NADH): Bphyt_2167, Bphyt_6112.
* 2-Hydroxyhepta-2,4-dienedioate => 2,4-Dihydroxyhept-2-enedioate. 2-Hydroxyhepta-2,4-dienedioate + H2O <=> 2,4-Dihydroxyhept-2-enedioate (R06897, EC 4.2.1.-). Catalysed by 2-oxo-hept-3-ene-1,7-dioate hydratase: Bphyt_5829.
* 2,4-Dihydroxyhept-2-enedioate => Succinate semialdehyde. Succinate semialdehyde + Pyruvate <=> 2,4-Dihydroxyhept-2-enedioate (R01647, EC 4.1.2.52). Catalysed by 4-hydroxy-2-oxoheptanedioate aldolase: Bphyt_5830.
* Succinate semialdehyde => Succinate. Succinate semialdehyde + NAD+ + H2O <=> Succinate + NADH + H+ (R00713, EC 1.2.1.16). Catalysed by succinate-semialdehyde dehydrogenase / glutarate-semialdehyde dehydrogenase: Bphyt_6109, Bphyt_2203, Bphyt_6931, Bphyt_4518.
* Succinate semialdehyde => Succinate. Succinate semialdehyde + NADP+ + H2O <=> Succinate + NADPH + H+ (R00714, EC 1.2.1.16, 1.2.1.79). Catalysed by succinate-semialdehyde dehydrogenase / glutarate-semialdehyde dehydrogenase: Bphyt_6109, Bphyt_2203, Bphyt_6931, Bphyt_4518.
* 2-Oxohept-3-enedioate => 2,4-Dihydroxyhept-2-enedioate. 2-Oxohept-3-enedioate + H2O <=> 2,4-Dihydroxyhept-2-enedioate (R04132, EC 4.2.1.-). Catalysed by 2-oxo-hept-3-ene-1,7-dioate hydratase: Bphyt_5829.
* Dopamine => 3,4-Dihydroxyphenylacetaldehyde. Dopamine + H2O + Oxygen <=> 3,4-Dihydroxyphenylacetaldehyde + Ammonia + Hydrogen peroxide (R04300, EC 1.4.3.21). Catalysed by primary-amine oxidase: Bphyt_1997.
* 3-Hydroxyphenylacetate => 3,4-Dihydroxyphenylacetate. 3-Hydroxyphenylacetate + Oxygen + NADH + H+ <=> 3,4-Dihydroxyphenylacetate + NAD+ + H2O (R03299, EC 1.14.14.9). Catalysed by flavin reductase (NADH): Bphyt_2167, Bphyt_6112.
* (R)-3-(4-Hydroxyphenyl)lactate <=> 3-(4-Hydroxyphenyl)pyruvate. (R)-3-(4-Hydroxyphenyl)lactate + NAD+ <=> 3-(4-Hydroxyphenyl)pyruvate + NADH + H+ (R03337, EC 1.1.1.237). Catalysed by hydroxycarboxylate dehydrogenase B: Bphyt_5456.
* (R)-3-(4-Hydroxyphenyl)lactate <=> 3-(4-Hydroxyphenyl)pyruvate. (R)-3-(4-Hydroxyphenyl)lactate + NADP+ <=> 3-(4-Hydroxyphenyl)pyruvate + NADPH + H+ (R03339, EC 1.1.1.237). Catalysed by hydroxycarboxylate dehydrogenase B: Bphyt_5456.
* 3,4-Dihydroxyphenylethyleneglycol <=> 3,4-Dihydroxymandelaldehyde. 3,4-Dihydroxyphenylethyleneglycol + NAD+ <=> 3,4-Dihydroxymandelaldehyde + NADH + H+ (R04880, EC 1.1.1.1). Catalysed by S-(hydroxymethyl)glutathione dehydrogenase / alcohol dehydrogenase: Bphyt_3253, Bphyt_5114, Bphyt_0108; alcohol dehydrogenase, propanol-preferring: Bphyt_6316.

Compounds on the reference map, across all species
Pyruvate; Succinate; L-Tyrosine; Fumarate; Phenol; Acetoacetate; Succinate semialdehyde; 3,4-Dihydroxy-L-phenylalanine; Tyramine; Hydroquinone; Homogentisate; L-Noradrenaline; 2,5-Dihydroxybenzoate; 4-Hydroxyphenylacetate; L-Adrenaline; 4-Coumarate; Dopaquinone; 4-Maleylacetoacetate; 3,5-Diiodo-L-tyrosine; 4-Fumarylacetoacetate; 3,4-Dihydroxyphenylacetate; 3-(4-Hydroxyphenyl)pyruvate; Maleic acid; L-Dopachrome; Thyroxine; Rosmarinate; Maleylpyruvate; N-Methyltyramine; Triiodothyronine; 3-Fumarylpyruvate; 3-Iodo-L-tyrosine; 2-Oxohept-3-enedioate; 4-Chlorophenylacetate; Dopamine; 4-Hydroxyphenylacetaldehyde; (R)-3-(4-Hydroxyphenyl)lactate; 3,4-Dihydroxyphenylacetaldehyde; 3-(3,4-Dihydroxyphenyl)pyruvate; 5-Carboxy-2-oxohept-3-enedioate; 5,6-Dihydroxyindole-2-carboxylate; 5-Carboxymethyl-2-hydroxymuconate; 3-Amino-3-(4-hydroxyphenyl)propanoate; 2-Hydroxy-5-carboxymethylmuconate semialdehyde; 4-(L-Alanin-3-yl)-2-hydroxy-cis,cis-muconate 6-semialdehyde; 5-(L-Alanin-3-yl)-2-hydroxy-cis,cis-muconate 6-semialdehyde; 4-Hydroxyphenylacetyl-CoA; 2-Hydroxy-3-(4-hydroxyphenyl)propenoate; 3,4-Dihydroxyphenylethyleneglycol; 3,4-Dihydroxymandelaldehyde; 5,6-Dihydroxyindole; Indole-5,6-quinone; 3,4-Dihydroxymandelate; 3-Methoxy-4-hydroxyphenylacetaldehyde; Homovanillate; 3-Methoxy-4-hydroxyphenylglycolaldehyde; 3-Methoxy-4-hydroxymandelate; Gentisate aldehyde; 3-Methoxytyramine; L-Metanephrine; L-Normetanephrine; 3-Hydroxyphenylacetate; 3-Methoxy-4-hydroxyphenylethyleneglycol; 4-Hydroxyphenylacetylglutamic acid; p-Hydroxyphenylacetylglycine; 2-Hydroxyhepta-2,4-dienedioate; 2-Carboxy-2,3-dihydro-5,6-dihydroxyindole; 4-Hydroxyphenylethanol; Salidroside; Stizolobate; Stizolobinate; Hordenine; 2,4-Dihydroxyhept-2-enedioate; 3,4-Dihydroxyphenylpropanoate; Cysteinyldopa; Phaeomelanin; Eumelanin; 5,6-Indolequinone-2-carboxylic acid; (R)-3-(3,4-Dihydroxyphenyl)lactate

Modules complete in this genome
* Tyrosine degradation, tyrosine => homogentisate (M00044)
* Homoprotocatechuate degradation, homoprotocatechuate => 2-oxohept-3-enedioate (M00533)

Related pathways
* Citrate cycle (TCA cycle); Phenylalanine metabolism; Phenylalanine, tyrosine and tryptophan biosynthesis; Pyruvate metabolism; Dioxin degradation; Butanoate metabolism
